L-threonine biosynthesis in Haloterrigena alkaliphila

Class: Amino-acid biosynthesis. Proteins placed by automatic annotation (unreviewed entries).

Sub-pathway: L-threonine from L-aspartate
Step 1 of 5: aspartate kinase (EC 2.7.2.4). Genes: J0X25_06660 (A0A8A2VEV2)
  L-aspartate + ATP = 4-phospho-L-aspartate + ADP [RHEA:23776]
Step 4 of 5: homoserine kinase (EC 2.7.1.39). Genes: thrB (J0X25_04180, A0A8A2VHJ0)
  L-homoserine + ATP = O-phospho-L-homoserine + ADP + H(+) [RHEA:13985]
Step 5 of 5: threonine synthase (EC 4.2.3.1). Genes: J0X25_08105 (A0A8A2VS96)
  O-phospho-L-homoserine + H2O = L-threonine + phosphate [RHEA:10840]

Not placed at a step:
Other members. Genes: J0X25_03055 (A0A8A2VH11)
